Coenzyme F420 biosynthesis in Bailinhaonella thermotolerans

Class: Cofactor biosynthesis. Proteins placed by automatic annotation (unreviewed entries).

Member: phosphoenolpyruvate guanylyltransferase (EC 2.7.7.105). Genes: cofC (D5H75_27240, A0A3A4AH75)
  phosphoenolpyruvate + GTP + H(+) = enolpyruvoyl-2-diphospho-5'-guanosine + diphosphate [RHEA:30519]
